Base excision repair - Acetomicrobium mobile
KEGG pathway amo03410
Organism: Acetomicrobium mobile (Prokaryotes > Bacteria > Synergistota > Acetomicrobium)
Derived from the reference map by orthology, which does not show that the pathway is active here.
Class: Genetic Information Processing > Replication and repair

Base excision repair (BER) is the predominant DNA damage repair pathway for the processing of small base lesions, derived from oxidation and alkylation damages. BER is normally defined as DNA repair initiated by lesion-specific DNA glycosylases and completed by either of the two sub-pathways: short-patch BER where only one nucleotide is replaced and long-patch BER where 2-13 nucleotides are replaced. Each sub-pathway of BER relies on the formation of protein complexes that assemble at the site of the DNA lesion and facilitate repair in a coordinated fashion. This process of complex formation appears to provide an increase in specificity and efficiency to the BER pathway, thereby facilitating the maintenance of genome integrity by preventing the accumulation of highly toxic repair intermediates.

## Genes
  Anamo_0831: putative endoIII-related endonuclease [K10773; EC 3.2.2.-, 4.2.99.18]
  Anamo_0764: uracil-DNA glycosylase, family 4 [K21929; EC 3.2.2.27]
  Anamo_1896: exodeoxyribonuclease III [K01142; EC 3.1.11.2]
  Anamo_0665: apurinic endonuclease APN1 [K01151; EC 3.1.21.2]
  Anamo_1444: DNA polymerase I family protein with 3'-5'-exonuclease and polymerase domains [K02335; EC 2.7.7.7]
  Anamo_0443: single-stranded DNA-specific exonuclease [K07462; EC 3.1.-.-]
  Anamo_1503: DNA ligase, NAD-dependent [K01972; EC 6.5.1.2]
